L-tryptophan degradation via pyruvate pathway in Photobacterium frigidiphilum

Class: Amino-acid degradation. Proteins placed by automatic annotation (unreviewed entries).

Sub-pathway: indole and pyruvate from L-tryptophan
Step 1 of 1: tryptophanase (EC 4.1.99.1). Genes: tnaA (C9J12_04720, A0A2T3JNH7), tnaA (C9J12_03640, A0A2T3JPS6)
  L-tryptophan + H2O = indole + pyruvate + NH4(+) [RHEA:19553]
